Pathway: famotidine pharmacodynamics pathway
Species: Canis lupus familiaris
Database: Rat Genome Database Pathway Ontology annotations
Description: The pathway of famotidine-target interaction and of the biochemical or physiological responses to drug. The drug is a histamine H2 receptor antagonist used in the treatment of acid disorders. Genetic variations can cause differences in the response of the organism to the drug.
Identifier: PW:0002039
Parent terms: is a famotidine drug pathway
Evidence codes: ISO sequence orthology

Genes annotated directly: ISO from SMPDB (10):
ATP4A ATP4B CA1 CCKBR CHRM3 CLIC2 GAST HRH2 SLC26A3 SST
